Nutrient uptake > nitrogen assimilation > systemic nitrogen signalling > signalling polypeptide (CEP)
Oryza sativa ssp. indica, MapMan bin assignment (PLAZA 5.0)

Identifier: 25.1.1.1
Parent bin: Nutrient uptake > nitrogen assimilation > systemic nitrogen signalling

Genes assigned to this bin (1):
- OsR498G0816299700.01
